Gut microbiome atlas model msp_0210: Inositol phosphate metabolism
Organism: unclassified Ruminococcus (metagenomic species pangenome msp_0210)
4 reactions.
The model file names no subsystems; reactions are grouped by the subsystem or pathway that their identifiers have in BiGG, VMH, KEGG or MetaCyc, so a group may be only a fragment of its pathway.

reaction | equation | compartment | EC | gene rule | PMID
myo-Inositol 4-phosphate phosphahydrolase | H2O + Inositol 4-phosphate -> Phosphate + H+ + L-Inositol | cytosol | 3.1.3.25 | - | -
2,4,6/3,5-Pentahydroxycyclohexanone hydro-lyase | 2-Inosose -> H2O + DKDI | cytosol | 4.2.1.44 | - | -
1-Phosphatidyl-D-myo-inositol inositolphosphohydrolase | H2O + 1-Phosphatidyl-myo-inositol -> Inositol 1-phosphate + 1,2-Diacyl-sn-glycerol | cytosol | 3.1.4.3, 4.6.1.13 | - | -
myo-Inositol 1-phosphate phosphahydrolase | H2O + Inositol 1-phosphate -> Phosphate + H+ + L-Inositol | cytosol | 3.1.3.25 | - | -